Pathway: Glycolysis / Gluconeogenesis - Sulfuricella denitrificans
KEGG pathway sdr00010
Organism: Sulfuricella denitrificans (Prokaryotes > Bacteria > Betaproteobacteria > Sulfuricella)
Projected from a reference pathway through KEGG orthologs, so not all of it need apply to this organism.
Class: Metabolism > Carbohydrate metabolism

Glycolysis (Embden-Meyerhof pathway), glucose => pyruvate (module M00001, complete in this genome)
(1) alpha-D-Glucose => alpha-D-Glucose 6-phosphate. ATP + alpha-D-Glucose <=> ADP + alpha-D-Glucose 6-phosphate (R01786, EC 2.7.1.2). Catalysed by glucokinase: SCD_n01288.
(2) alpha-D-Glucose 6-phosphate <=> D-Fructose 6-phosphate (R13199, EC 5.3.1.9). Catalysed by glucose-6-phosphate isomerase: SCD_n01927.
(3) D-Fructose 6-phosphate => D-Fructose 1,6-bisphosphate. ATP + D-Fructose 6-phosphate <=> ADP + D-Fructose 1,6-bisphosphate (R00756, EC 2.7.1.11). Catalysed by ATP-dependent phosphofructokinase / diphosphate-dependent phosphofructokinase: SCD_n02853, SCD_n01888.
(4) D-Fructose 1,6-bisphosphate <=> Glycerone phosphate + D-Glyceraldehyde 3-phosphate (R01068, EC 4.1.2.13). Catalysed by fructose-bisphosphate aldolase, class II: SCD_n02038, fbaA-2 (SCD_n02848); fructose-bisphosphate aldolase, class I: fbaB (SCD_n00988).
(5) Glycerone phosphate <=> D-Glyceraldehyde 3-phosphate. D-Glyceraldehyde 3-phosphate <=> Glycerone phosphate (R01015, EC 5.3.1.1). Catalysed by triosephosphate isomerase (TIM): SCD_n00936.
(6) D-Glyceraldehyde 3-phosphate <=> 3-Phospho-D-glyceroyl phosphate. D-Glyceraldehyde 3-phosphate + Orthophosphate + NAD+ <=> 3-Phospho-D-glyceroyl phosphate + NADH + H+ (R01061, EC 1.2.1.12). Catalysed by glyceraldehyde 3-phosphate dehydrogenase (phosphorylating): SCD_n02845.
(7) 3-Phospho-D-glyceroyl phosphate <=> 3-Phospho-D-glycerate. ATP + 3-Phospho-D-glycerate <=> ADP + 3-Phospho-D-glyceroyl phosphate (R01512, EC 2.7.2.3). Catalysed by phosphoglycerate kinase: SCD_n02846.
(8) 3-Phospho-D-glycerate <=> 2-Phospho-D-glycerate. 2-Phospho-D-glycerate <=> 3-Phospho-D-glycerate (R01518, EC 5.4.2.12). Catalysed by 2,3-bisphosphoglycerate-independent phosphoglycerate mutase: SCD_n02698.
(9) 2-Phospho-D-glycerate <=> Phosphoenolpyruvate. 2-Phospho-D-glycerate <=> Phosphoenolpyruvate + H2O (R00658, EC 4.2.1.11). Catalysed by enolase 1/2/3: eno (SCD_n01610).
(10) Phosphoenolpyruvate => Pyruvate. ATP + Pyruvate <=> ADP + Phosphoenolpyruvate (R00200, EC 2.7.1.40). Catalysed by pyruvate kinase: pyk (SCD_n02847).

Pyruvate oxidation, pyruvate => acetyl-CoA (module M00307, complete in this genome)
(1) Pyruvate + Thiamin diphosphate => 2-(alpha-Hydroxyethyl)thiamine diphosphate. Pyruvate + Thiamin diphosphate <=> 2-(alpha-Hydroxyethyl)thiamine diphosphate + CO2 (R00014, EC 1.2.4.1). Catalysed by pyruvate dehydrogenase E1 component: aceE (SCD_n00855).
(2) 2-(alpha-Hydroxyethyl)thiamine diphosphate + Enzyme N6-(lipoyl)lysine <=> [Dihydrolipoyllysine-residue acetyltransferase] S-acetyldihydrolipoyllysine + Thiamin diphosphate (R03270, EC 1.2.4.1). Catalysed by pyruvate dehydrogenase E1 component: aceE.
(3) [Dihydrolipoyllysine-residue acetyltransferase] S-acetyldihydrolipoyllysine <=> Acetyl-CoA + Enzyme N6-(dihydrolipoyl)lysine. Acetyl-CoA + Enzyme N6-(dihydrolipoyl)lysine <=> CoA + [Dihydrolipoyllysine-residue acetyltransferase] S-acetyldihydrolipoyllysine (R02569, EC 2.3.1.12). Catalysed by pyruvate dehydrogenase E2 component (dihydrolipoyllysine-residue acetyltransferase): SCD_n00854.
  Alternative to steps 1-3: Pyruvate => Acetyl-CoA. Pyruvate + CoA + NAD+ <=> Acetyl-CoA + CO2 + NADH + H+ (R00209, EC 1.2.1.104). Catalysed by pyruvate dehydrogenase E1 component: aceE; dihydrolipoyl dehydrogenase: lpdA3 (SCD_n01502), SCD_n00853, SCD_n02704; pyruvate dehydrogenase E2 component (dihydrolipoyllysine-residue acetyltransferase): SCD_n00854. Alternatively: 2 Reduced ferredoxin + Acetyl-CoA + CO2 + 2 H+ <=> 2 Oxidized ferredoxin + Pyruvate + CoA (R01196, EC 1.2.7.1). Catalysed by pyruvate-ferredoxin/flavodoxin oxidoreductase: SCD_n02228. Alternatively: Pyruvate + CoA + Oxidized flavodoxin <=> Acetyl-CoA + CO2 + Reduced flavodoxin (R10866, EC 1.2.8.1). Catalysed by pyruvate-ferredoxin/flavodoxin oxidoreductase: SCD_n02228.
(4) Enzyme N6-(dihydrolipoyl)lysine <=> Enzyme N6-(lipoyl)lysine. Enzyme N6-(dihydrolipoyl)lysine + NAD+ <=> Enzyme N6-(lipoyl)lysine + NADH + H+ (R07618, EC 1.8.1.4). Catalysed by dihydrolipoyl dehydrogenase: lpdA3, SCD_n00853, SCD_n02704.

Further reactions
  beta-D-Glucose => beta-D-Glucose 6-phosphate. ATP + beta-D-Glucose <=> ADP + beta-D-Glucose 6-phosphate (R01600, EC 2.7.1.2). Catalysed by glucokinase: SCD_n01288.
  alpha-D-Glucose 6-phosphate <=> beta-D-Glucose 6-phosphate (R02739, EC 5.1.3.15, 5.3.1.9). Catalysed by glucose-6-phosphate 1-epimerase: SCD_n00218; glucose-6-phosphate isomerase: SCD_n01927.
  alpha-D-Glucose 6-phosphate <=> beta-D-Fructose 6-phosphate (R02740, EC 5.3.1.9). Catalysed by glucose-6-phosphate isomerase: SCD_n01927.
  D-Fructose 6-phosphate <=> D-Fructose 1,6-bisphosphate. Diphosphate + D-Fructose 6-phosphate <=> Orthophosphate + D-Fructose 1,6-bisphosphate (R00764, EC 2.7.1.90). Catalysed by ATP-dependent phosphofructokinase / diphosphate-dependent phosphofructokinase: SCD_n02853, SCD_n01888.
  Pyruvate <=> Phosphoenolpyruvate. ATP + Pyruvate + Orthophosphate <=> AMP + Phosphoenolpyruvate + Diphosphate (R00206, EC 2.7.9.1). Catalysed by pyruvate, orthophosphate dikinase: SCD_n02724.
  Acetate => Acetyl-CoA. ATP + Acetate + CoA <=> AMP + Diphosphate + Acetyl-CoA (R00235, EC 6.2.1.1). Catalysed by acetyl-CoA synthetase: acs (SCD_n01957).
  Ethanol <=> Acetaldehyde. Ethanol + NAD+ <=> Acetaldehyde + NADH + H+ (R00754, EC 1.1.1.1). Catalysed by S-(hydroxymethyl)glutathione dehydrogenase / alcohol dehydrogenase: SCD_n02236.
  D-Glucose 1-phosphate <=> alpha-D-Glucose 6-phosphate (R00959, EC 5.4.2.2). Catalysed by phosphoglucomutase: pgm (SCD_n00206); phosphomannomutase / phosphoglucomutase: manB2 (SCD_n01965).

Modules complete in this genome
  Glycolysis, core module involving three-carbon compounds (M00002)
  Glycolysis (Embden-Meyerhof pathway), glucose => pyruvate (M00001)
  Pyruvate oxidation, pyruvate => acetyl-CoA (M00307)
